One subsystem of Chlorella Ohadii GEM (fayazsoleymani/c_ohadii_GEM), a genome-scale metabolic model of Chlorella ohadii: 11 reactions and 8 genes.

1. (3R)-3-hydroxybutanoyl-[acyl-carrier protein] dehydratase;(3R)-3-hydroxybutanoyl-[acp] dehydratase;(R)-3-hydroxybutanoyl-[acyl-carrier protein] hydro-lyase, EC 4.2.1.59
   Beta-3-hydroxybutyryl-ACPs → Crotonyl-ACPs + H2O  (chloroplast)
   Genes: KAI7835759.1

2. (2E)-but-2-enoyl-[acp] reductase, EC 1.3.1.104, 1.3.1.10, 1.3.1.39
   NADPH + H+ + Crotonyl-ACPs → Butanoyl-ACPs + NADP+  (cytoplasm)
   Genes: KAI7836141.1 or KAI7836759.1 or KAI7836957.1

3. (2E)-oct-2-enoyl-[acp] reductase, EC 1.3.1.104, 1.3.1.10, 1.3.1.39
   NADPH + H+ + 2-Octenoyl-ACPs → NADP+ + Octanoyl-ACPs  (cytoplasm)
   Genes: KAI7836141.1 or KAI7836759.1 or KAI7836957.1

4. (2E)-hex-2-enoyl-[acp] reductase, EC 1.3.1.104, 1.3.1.10, 1.3.1.39
   NADPH + H+ + Hex-2-enoyl-ACPs → Hexanoyl-ACPs + NADP+  (cytoplasm)
   Genes: KAI7836141.1 or KAI7836759.1 or KAI7836957.1

5. beta-ketohexanoyl-[acp] synthase;butyryl-[acp]:malonyl-[acyl-carrier protein] C-acyltransferase (decarboxylating);3-oxo-hexanoyl-[acp] synthase, EC 2.3.1.179, 2.3.1.41
   H+ + Malonyl-[acyl-carrier protein] + Butanoyl-ACPs → 3-oxo-hexanoyl-ACPs + CO2 + Acyl-carrier protein  (chloroplast)
   Genes: KAI7840744.1 or KAI7840743.1

6. 3-oxotehexanoyl-[acyl-carrier protein] reductase;(R)-3-hydroxyhexanoyl-[acp] reductase;(R)-3-hydroxyhexanoyl-[acyl-carrier-protein]:NADP+ oxidoreductase_chloroplast, EC 1.1.1.100
   3-oxo-hexanoyl-ACPs + H+ + NADPH → R-3-hydroxyhexanoyl-ACPs + NADP+  (chloroplast)
   Genes: KAI7836863.1 or KAI7842249.1

7. (3R)-3-hydroxyhexanoyl-[acp] dehydratase;(R)3-hydroxyhexanoyl-[acp]-[acyl-carrier protein]hydro-lyase (trans-hex-2-enoyl-[acyl-carrier-protein]-forming);(3R)-3-hydroxyhexanoyl-[acyl-carrier protein] dehydratase;(R)-3-hydroxyhexanoyl-[acp] dehydratase, EC 4.2.1.59
   R-3-hydroxyhexanoyl-ACPs → Hex-2-enoyl-ACPs + H2O  (chloroplast)
   Genes: KAI7835759.1

8. 3-oxo-octanoyl-[acp] synthase;hexanoyl-[acp]:malonyl-[acyl-carrier protein] C-acyltransferase (decarboxylating);beta-ketooctanoyl-[acp] synthase, EC 2.3.1.179, 2.3.1.41
   H+ + Malonyl-[acyl-carrier protein] + Hexanoyl-ACPs → CO2 + 3-Oxo-octanoyl-ACPs + Acyl-carrier protein  (chloroplast)
   Genes: KAI7840744.1 or KAI7840743.1

9. (R)-3-hydroxyoctanoyl-[acp] reductase;(R)-3-hydroxyoctanoyl-[acyl-carrier-protein]:NADP+ oxidoreductase;3-oxooctanoyl-[acyl-carrier protein] reductase_chloroplast, EC 1.1.1.100
   H+ + NADPH + 3-Oxo-octanoyl-ACPs → NADP+ + 3-Hydroxy-octanoyl-ACPs  (chloroplast)
   Genes: KAI7836863.1 or KAI7842249.1

10. (3R)-3-hydroxyoctanoyl-[acyl-carrier protein] dehydratase;(3R)-3-hydroxyoctanoyl-[acp] dehydratase;(R)3-hydroxyoctanoyl-[acp]-[acyl-carrier protein]hydro-lyase (trans-oct-2-enoyl-[acyl-carrier-protein]-forming), EC 4.2.1.59
   3-Hydroxy-octanoyl-ACPs → 2-Octenoyl-ACPs + H2O  (chloroplast)
   Genes: KAI7835759.1

11. acetoacetyl-[acp] reductase;acetoacyl-[acp] reductase;acetoacetyl-[acyl-carrier-protein]:NADPH+ oxidoreductase;acetoacetyl-[acyl-carrier protein] reductase, EC 1.1.1.100
   Acetoacetyl-ACPs + H+ + NADPH → NADP+ + Beta-3-hydroxybutyryl-ACPs  (mitochondrion)
   Genes: KAI7836863.1 or KAI7842249.1

Subsystem: octanoyl-[acyl-carrier protein] biosynthesis (mitochondria, yeast)